Taurine and hypotaurine metabolism in unclassified Clostridiales 5 (metagenomic species pangenome msp_1029)
Subsystem of Gut microbiome atlas model msp_1029, a genome-scale metabolic model of unclassified Clostridiales 5 (metagenomic species pangenome msp_1029). It holds 4 reactions.
The model file names no subsystems; reactions are grouped by the subsystem or pathway that their identifiers have in BiGG, VMH, KEGG or MetaCyc, so a group may be only a fragment of its pathway.

1. Acetyl-CoA:orthophosphate acetyltransferase, EC 2.3.1.8
   Phosphate + Acetyl-CoA + H+ <-> CoA + Acetylphosphate  (cytosol)

2. ATP:acetate phosphotransferase, EC 2.7.2.1, 2.7.2.15
   ADP + Acetylphosphate -> ATP + Acetate + H+  (cytosol)

3. rxn01758
   H2O + NAD + 3-Sulfinoalanine -> NADH + H+ + L-Cysteate  (cytosol)

4. (5-Glutamyl)-peptide:amino-acid 5-glutamyltransferase, EC 2.3.2.2
   H+ + Taurine + (5-L-Glutamyl)-peptide <-> 5-Glutamyl-taurine + Peptide  (cytosol)